Organism: Cenchrus purpureus
Source: MapMan bin assignment (PLAZA 5.0)

Genes assigned to this bin (4):
GWHGAORA026133, GWHGAORA054317, GWHGAORA007721, GWHGAORA048068

MapMan bin: Amino acid metabolism > biosynthesis > glutamate family > histidine > ATP phosphoribosyl transferase
Identifier: 4.1.1.2.2
Parent bin: Amino acid metabolism > biosynthesis > glutamate family > histidine
